One subsystem of EMBL GEMs Albidovulum xiamenense CGMCC 1 10789, a genome-scale metabolic model of Albidovulum xiamenense CGMCC 1 10789: 3 reactions and 2 genes.
The model file names no subsystems; reactions are grouped by the subsystem or pathway that their identifiers have in BiGG, VMH, KEGG or MetaCyc, so a group may be only a fragment of its pathway.

- D-Fructose 1-phosphate ⇌ Dihydroxyacetone phosphate + D-Glyceraldehyde in the cytosol. D Fructose 1 phosphate D glyceraldehyde 3 phosphate lyase (EC 4.1.2.13), no gene assigned.
- GTP + H+ + D-Mannose 1-phosphate → GDP-D-mannose + Diphosphate in the cytosol. Mannose 1 phosphate guanylyltransferase (EC 2.7.7.13), encoded by WP_092497342.1.
- NAD+ + D-Sorbitol → D-Fructose + H+ + NADH in the cytosol. D sorbitol dehydrogenase  D fructose producing (EC 1.1.1.15), encoded by WP_092499554.1.

Subsystem: Fructose and mannose metabolism